S-adenosylmethioninamine biosynthesis in Plenodomus tracheiphilus IPT5

Class: Amine and polyamine biosynthesis. Proteins placed by automatic annotation (unreviewed entries).

Other members. Genes: T440DRAFT_393688 (A0A6A7BB02)
